Organism: Xylella fastidiosa 9a5c, genome GCF_000006725.1 (Gammaproteobacteria); 4 of 4 orthologous groups of one pathway present.

- SerA, Phosphoglycerate dehydrogenase (COG0111; EC 1.1.1.95): XF_RS09595 (WP_010894654.1, 413 aa)
- SerC, Phosphoserine aminotransferase (COG1932; EC 2.6.1.52): XF_RS10090 (WP_010894772.1, 362 aa)
- SerB, Phosphoserine phosphatase (COG0560; EC 3.1.3.3): XF_RS00905 (WP_010892755.1, 240 aa)
- GlyA, Glycine/serine hydroxymethyltransferase (COG0112; EC 2.1.2.1): XF_RS04050 (WP_031338016.1, 417 aa)

Pathway or system: Serine biosynthesis.
